Carbohydrate-active enzymes of one genome, by CAZy family (locus or protein name [GenBank protein]).
Glycoside Hydrolases (GH) in 23 proteins; GlycosylTransferases (GT) in 28 proteins; Carbohydrate Esterases (CE) in 4 proteins; Carbohydrate-Binding Modules (CBM) in 3 proteins

GH1 (1): HBA49_06870 [QIP45266.1]
GH3 (1): HBA49_05805 [QIP45079.1]
GH13 (4): HBA49_04280 [QIP44820.1]; HBA49_09800 (TreC) [QIP45769.1]; HBA49_12045 [QIP46155.1]; HBA49_08785 [QIP45590.1]
GH15 (1): HBA49_06655 [QIP45227.1]
GH23 (1): HBA49_06195 [QIP45148.1]
GH25 (1): HBA49_07905 [QIP45442.1]
GH32 (3): HBA49_02815 [QIP44580.1]; HBA49_09130 [QIP45648.1]; HBA49_11520 [QIP46066.1]
GH76 (1): HBA49_05365 [QIP45005.1]
GH77 (1): HBA49_03050 [QIP44615.1]
GH183 (1): HBA49_10130 [QIP46459.1]
GHnc (5): HBA49_10480 [QIP45883.1]; HBA49_11100 [QIP45991.1]; HBA49_04400 [QIP46342.1]; HBA49_10565 [QIP45899.1]; HBA49_03590 [QIP44707.1]
GT2 (7): HBA49_09985 [QIP45801.1]; HBA49_07785 [QIP45424.1]; HBA49_03800 [QIP44736.1]; HBA49_08195 [QIP46418.1]; HBA49_08190 [QIP45489.1]; HBA49_06000 [QIP45111.1]; HBA49_00190 [QIP44121.1]
GT4 (8): HBA49_01000 [QIP44273.1]; HBA49_02480 [QIP44523.1]; HBA49_08295 (MshA) [QIP45506.1]; HBA49_06770 [QIP46391.1]; HBA49_05870 [QIP45090.1]; HBA49_08505 [QIP45543.1]; HBA49_03755 [QIP44729.1]; HBA49_11525 (GlgA) [QIP46067.1]
GT20 (1): HBA49_04790 [QIP44900.1]
GT28 (1): HBA49_02350 (MurG) [QIP44498.1]
GT35 (1): HBA49_02075 [QIP44450.1]
GT39 (1): HBA49_10865 [QIP45950.1]
GT51 (2): HBA49_06430 [QIP45190.1]; HBA49_06725 [QIP46390.1]
GT53 (1): HBA49_07745 [QIP45417.1]
GT85 (1): HBA49_07750 [QIP45418.1]
GT87 (2): HBA49_05085 [QIP44951.1]; HBA49_12380 [QIP46214.1]
GT89 (1): HBA49_05985 [QIP45108.1]
GT119 (2): HBA49_02355 (FtsW) [QIP44499.1]; HBA49_07345 [QIP45346.1]
CE1 (2): HBA49_05980 [QIP45107.1]; HBA49_05975 [QIP45106.1]
CE14 (2): HBA49_11435 (MshB) [QIP46053.1]; HBA49_11160 (McA) [QIP46002.1]
CBM48+GH13 (3): HBA49_08745 (PulA) [QIP45583.1]; HBA49_12040 (GlgB) [QIP46500.1]; HBA49_02170 (GlgX) [QIP44466.1]

Together, these records describe Corynebacterium matruchotii ATCC 14266.